C5-Branched dibasic acid metabolism - Ectothiorhodospiraceae bacterium BW-2
KEGG pathway ebx00660
Organism: Ectothiorhodospiraceae bacterium BW-2 (Prokaryotes > Bacteria > other Gammaproteobacteria > unclassified Ectothiorhodospiraceae)
Genes are placed on KEGG's reference pathway by orthology. The organism may not use every step.
Only part of this genome's gene assignments is listed here.
Class: Metabolism > Carbohydrate metabolism

## Isoleucine biosynthesis, pyruvate => 2-oxobutanoate (module M00535, partly present)
Step 1: Pyruvate => (R)-2-Methylmalate. Reaction R07399.
Step 2: (R)-2-Methylmalate <=> 2-Methylmaleate. (R)-2-Methylmalate <=> 2-Methylmaleate + H2O (R03896, EC 4.2.1.35). Catalysed by 3-isopropylmalate/(R)-2-methylmalate dehydratase large subunit: leuC (D5085_14070); 3-isopropylmalate/(R)-2-methylmalate dehydratase small subunit: leuD (D5085_14075).
Step 3: 2-Methylmaleate <=> D-erythro-3-Methylmalate. 2-Methylmaleate + H2O <=> D-erythro-3-Methylmalate (R03898, EC 4.2.1.35). Catalysed by 3-isopropylmalate/(R)-2-methylmalate dehydratase large subunit: leuC; 3-isopropylmalate/(R)-2-methylmalate dehydratase small subunit: leuD.
Step 4: D-erythro-3-Methylmalate <=> 2-Oxobutanoate. 2-Oxobutanoate + CO2 + NADH + H+ <=> D-erythro-3-Methylmalate + NAD+ (R00994, EC 1.1.1.85). Catalysed by 3-isopropylmalate dehydrogenase: leuB (D5085_14080).

## Further reactions
  Pyruvate => (S)-2-Acetolactate. (S)-2-Acetolactate + CO2 <=> 2 Pyruvate (R00226, EC 2.2.1.6). Catalysed by acetolactate synthase I/III small subunit: ilvN (D5085_05610).
  Itaconate <=> Itaconyl-CoA. ATP + Itaconate + CoA <=> ADP + Orthophosphate + Itaconyl-CoA (R02404, EC 6.2.1.5). Catalysed by succinyl-CoA synthetase alpha subunit: sucD (D5085_04870).
